One subsystem of 1702285.3 (emmamglass/ProbioticsAndWomensHealth), a genome-scale metabolic model of Intestinimonas gabonensis: 3 reactions and 1 gene.
The model file names no subsystems; reactions are grouped by the subsystem or pathway that their identifiers have in BiGG, VMH, KEGG or MetaCyc, so a group may be only a fragment of its pathway.
Identifiers like tma:TM0920 are KEGG genes, often of other species, which seem to stand in for this genome's matching genes.

1. 2-phenyl-1,3-propanediol monocarbamate:NAD+ oxidoreductase, EC 1.1.1.1
   2-Phenyl-1,3-propanediol monocarbamate + NAD <=> 3-Carbamoyl-2-phenylpropionaldehyde + NADH + H+  (cytosol)
   Genes: tma:TM0920

2. 4-hydroxy-5-phenyltetrahydro-1,3-oxazin-2-one:NAD+ oxidoreductase, EC 1.1.1.1
   4-Hydroxy-5-phenyltetrahydro-1,3-oxazin-2-one + NAD => 5-Phenyl-1,3-oxazinane-2,4-dione + NADH + H+  (cytosol)
   Genes: tma:TM0920

3. alcophosphamide:NAD+ oxidoreductase, EC 1.1.1.1
   Aldophosphamide + NADH + H+ <=> Alcophosphamide + NAD  (cytosol)
   Genes: tma:TM0920

Subsystem: Drug metabolism - cytochrome P450